Organism: Lolium perenne
Source: MapMan bin assignment (PLAZA 5.0)

Component G2481-1 (1):
V3.Lp_chr1_0G11032

Component DSSP-related (2):
V3.Lp_chr4_0G14846, V3.Lp_chr4_0G29840

Component LUH (5):
V3.Lp_chr3_0G12930, V3.Lp_chr3_0G12932, V3.Lp_chr3_0G1606, V3.Lp_chr4_0G28, V3.Lp_chr6_0G19788

MapMan bin: Chromatin organisation > nucleosome remodeling > SWI/SNF chromatin remodeling complexes > plant-specific components
Identifier: 12.4.1.3
Parent bin: Chromatin organisation > nucleosome remodeling > SWI/SNF chromatin remodeling complexes
Child terms with annotated genes: Chromatin organisation > nucleosome remodeling > SWI/SNF chromatin remodeling complexes > plant-specific components > component G2481-1 (1); Chromatin organisation > nucleosome remodeling > SWI/SNF chromatin remodeling complexes > plant-specific components > component DSSP-related (2); Chromatin organisation > nucleosome remodeling > SWI/SNF chromatin remodeling complexes > plant-specific components > component LUH (5)
